One subsystem of Lyngbya_sp__PCC_8106_net_KBase_model (jackmeersman/ComputationalBiologyResearch), a genome-scale metabolic model of Lyngbya sp. PCC 8106: 4 reactions and 7 genes.
The model file names no subsystems; reactions are grouped by the subsystem or pathway that their identifiers have in BiGG, VMH, KEGG or MetaCyc, so a group may be only a fragment of its pathway.

1. 3 Sulfo L alanine carboxy lyase taurine forming, EC 4.1.1.-, 4.1.1.15, 4.1.1.29
   H+ + L-Cysteate <=> CO2 + Taurine  (cytosol_0)
   Genes: kb|g.761.peg.293

2. L-arginine:taurine amidinotransferase, EC 2.1.4.1
   L-Arginine + Taurine <=> Ornithine + Taurocyamine  (cytosol_0)
   Genes: kb|g.761.peg.587 or kb|g.761.peg.2026 or kb|g.761.peg.435 or kb|g.761.peg.572

3. ATP:acetate phosphotransferase, EC 2.7.2.1, 2.7.2.15
   ATP + Acetate <=> ADP + Acetylphosphate  (cytosol_0)
   Genes: kb|g.761.peg.2694

4. acetyl CoA phosphate acetyltransferase, EC 2.3.1.8
   Phosphate + Acetyl-CoA <=> CoA + Acetylphosphate  (cytosol_0)
   Genes: kb|g.761.peg.2533

Subsystem: Taurine and hypotaurine metabolism